NAD(+) biosynthesis in Thermoanaerobacterium saccharolyticum JW/SL-YS485

Class: Cofactor biosynthesis. Proteins placed by automatic annotation (unreviewed entries).

Sub-pathway: iminoaspartate from L-aspartate (oxidase route)
Step 1 of 1: L-aspartate oxidase (EC 1.4.3.16). Genes: Tsac_1150 (I3VUG8)
  L-aspartate + O2 = iminosuccinate + H2O2 [RHEA:25876]

Sub-pathway: quinolinate from iminoaspartate
Step 1 of 1: quinolinate synthase (EC 2.5.1.72). Genes: nadA (Tsac_1149, I3VUG7)
  iminosuccinate + dihydroxyacetone phosphate = quinolinate + phosphate + 2 H2O + H(+) [RHEA:25888]

Sub-pathway: nicotinate D-ribonucleotide from quinolinate
Step 1 of 1: nicotinate-nucleotide diphosphorylase (carboxylating) (EC 2.4.2.19). Genes: Tsac_1151 (I3VUG9)
  nicotinate beta-D-ribonucleotide + CO2 + diphosphate = quinolinate + 5-phospho-alpha-D-ribose 1-diphosphate + 2 H(+) [RHEA:12733]

Sub-pathway: deamido-NAD(+) from nicotinate D-ribonucleotide
Step 1 of 1: nicotinate-nucleotide adenylyltransferase (EC 2.7.7.18). Genes: nadD (Tsac_2103, I3VX62)
  nicotinate beta-D-ribonucleotide + ATP + H(+) = deamido-NAD(+) + diphosphate [RHEA:22860]

Sub-pathway: NAD(+) from deamido-NAD(+) (L-Gln route)
Step 1 of 1: NAD(+) synthase (glutamine-hydrolyzing) (EC 6.3.5.1). Genes: nadE (Tsac_1429, I3VV91)
  deamido-NAD(+) + L-glutamine + ATP + H2O = L-glutamate + AMP + diphosphate + NAD(+) + H(+) [RHEA:24384]
